MapMan bin: Lipid metabolism > sphingolipid biosynthesis > ketosphinganine reductase (TSC10)
Species: Triticum aestivum
Database: MapMan bin assignment (PLAZA 5.0)
Identifier: 5.4.3
Parent bin: Lipid metabolism > sphingolipid biosynthesis

Genes assigned to this bin (3):
- TraesCS6D03G0605200
- LOC123137892 (3-dehydrosphinganine reductase TSC10A)
- LOC123128105 (3-dehydrosphinganine reductase TSC10A)
